Organism: Arabidopsis thaliana
Source: MapMan bin assignment (PLAZA 5.0)

Genes assigned to this bin (2):
- AT2G26840 (MutS2)
- AT3G43910 (MutS2)

MapMan bin: Cell cycle organisation > organellar DNA replication > DNA recombination > Holliday junction resolvase (MOC1)
Identifier: 13.5.7.3
Parent bin: Cell cycle organisation > organellar DNA replication > DNA recombination
